RNA processing > RNA modification > N6-threonylcarbamoylation
Eragrostis curvula, MapMan bin assignment (PLAZA 5.0)

Identifier: 16.5.2
Parent bin: RNA processing > RNA modification
Child terms with annotated genes: RNA processing > RNA modification > N6-threonylcarbamoylation > threonylcarbamoyl-AMP synthase (SUA5) (3); RNA processing > RNA modification > N6-threonylcarbamoylation > KEOPS/EKC threonylcarbamoyl-AMP synthase complex (6); RNA processing > RNA modification > N6-threonylcarbamoylation > mitochondrial tRNA threonylcarbamoyl transferase (1); RNA processing > RNA modification > N6-threonylcarbamoylation > tRNA adenine-N6-methyltransferase (1)

RNA processing > RNA modification > N6-threonylcarbamoylation > threonylcarbamoyl-AMP synthase (SUA5) (3):
EJB05_48085, EJB05_43228, EJB05_07658

RNA processing > RNA modification > N6-threonylcarbamoylation > KEOPS/EKC threonylcarbamoyl-AMP synthase complex (6):
EJB05_22784 EJB05_31675 EJB05_33109 EJB05_42978 EJB05_48057 EJB05_50532

RNA processing > RNA modification > N6-threonylcarbamoylation > mitochondrial tRNA threonylcarbamoyl transferase (1):
GCP1

RNA processing > RNA modification > N6-threonylcarbamoylation > tRNA adenine-N6-methyltransferase (1):
EJB05_43111
